Propanoate degradation in Arachidicoccus rhizosphaerae

Class: Organic acid metabolism. Proteins placed by automatic annotation (unreviewed entries).

Member: methylisocitrate lyase (EC 4.1.3.30). Genes: prpB (SAMN05192529_11264, A0A1H3ZVK4)
  (2S,3R)-3-hydroxybutane-1,2,3-tricarboxylate = pyruvate + succinate [RHEA:16809]
